Pathway: Efferocytosis - Penicillium oxalicum
KEGG pathway pou04148
Organism: Penicillium oxalicum (Eukaryotes > Fungi > Ascomycetes > Eurotiomycetes)
Derived from the reference map by orthology, which does not show that the pathway is active here.
Only part of this genome's gene assignments is listed here.
Class: Cellular Processes > Transport and catabolism

Interactions and regulation (reference wiring, genes placed by orthology):
  POX_f08461 [DRS2] changes state to Phosphatidylserine.
  POX_b02335 [RAB5C]/POX_b02797 [RAB5C] binds POX_a00641 [VPS18].
  POX_d05277 [DUSP2S] inhibits POX_a01776 [ERK].
  POX_a01776 [ERK] indirectly induces expression of POX_e06579 [ATP2A].
  POX_c04194 [PQLC2] changes state to L-Arginine.
  POX_a00641 [VPS18] binds POX_d05318 [RAB7A].

Genes:
  POX_d05511: Cytochrome b-c1 complex subunit Rieske [K00411; EC 7.1.1.8]
  POX_a00626: putative lipase [K01052; EC 3.1.1.13]
  POX_b03154: Arginase [K01476; EC 3.5.3.1]
  POX_b02324: Ornithine decarboxylase [K01581; EC 4.1.1.17]
  POX_f08144: Ornithine decarboxylase [K01581; EC 4.1.1.17]
  POX_a01776: Mitogen-activated protein kinase [K04371; EC 2.7.11.24]
  POX_g09037: Ras-related C3 botulinum toxin substrate 1 [K04392]
  POX_b02344: Mitogen-activated protein kinase HOG1 [K04441; EC 2.7.11.24]
  POX_c03596: Mitogen-activated protein kinase hog1 [K04441; EC 2.7.11.24]
  POX_e06532: Mitogen-activated protein kinase HOG1 [K04441; EC 2.7.11.24]
  POX_d05277: hypothetical protein [K04459; EC 3.1.3.16, 3.1.3.48]
  POX_c04116: hypothetical protein [K04718; EC 2.7.1.91]
  POX_e06579: Sarcoplasmic/endoplasmic reticulum calcium ATPase 1 [K05853; EC 7.2.2.10]
  POX_b02335: GTP-binding protein ypt5 [K07889]
  POX_b02797: Vacuolar protein sorting-associated protein 21 [K07889]
  POX_d05318: putative Ras-related protein Rab7 [K07897; EC 3.6.5.2]
  POX_f08461: putative phospholipid-transporting ATPase [K14802; EC 7.6.2.1]
  POX_a00641: hypothetical protein [K20181]
  POX_c04194: hypothetical protein [K23678]
